A KEGG organism pathway
Organism: Lysobacter yananisis (Prokaryotes > Bacteria > other Gammaproteobacteria > Lysobacter)
Projected from a reference pathway through KEGG orthologs, so not all of it need apply to this organism.

[Reaction sequence 1]
(1) D-Ribulose 5-phosphate <=> D-Arabinose 5-phosphate. D-Arabinose 5-phosphate <=> D-Ribulose 5-phosphate (R01530, EC 5.3.1.13). Catalysed by arabinose-5-phosphate isomerase: RDV84_00765.
(2) D-Arabinose 5-phosphate => 3-Deoxy-D-manno-octulosonate 8-phosphate. 3-Deoxy-D-manno-octulosonate 8-phosphate + Orthophosphate <=> Phosphoenolpyruvate + D-Arabinose 5-phosphate + H2O (R03254, EC 2.5.1.55). Catalysed by 2-dehydro-3-deoxyphosphooctonate aldolase (KDO 8-P synthase): kdsA (RDV84_24760).
(3) 3-Deoxy-D-manno-octulosonate 8-phosphate => 3-Deoxy-D-manno-octulosonate. 3-Deoxy-D-manno-octulosonate 8-phosphate + H2O <=> 3-Deoxy-D-manno-octulosonate + Orthophosphate (R03350, EC 3.1.3.45). Catalysed by 3-deoxy-D-manno-octulosonate 8-phosphate phosphatase (KDO 8-P phosphatase): RDV84_00770.
(4) 3-Deoxy-D-manno-octulosonate => CMP-3-deoxy-D-manno-octulosonate. CTP + 3-Deoxy-D-manno-octulosonate <=> Diphosphate + CMP-3-deoxy-D-manno-octulosonate (R03351, EC 2.7.7.38). Catalysed by 3-deoxy-manno-octulosonate cytidylyltransferase (CMP-KDO synthetase): kdsB (RDV84_17310).

[Reaction sequence 2]
(1) D-Glucose 1-phosphate => dTDP-glucose. dTTP + D-Glucose 1-phosphate <=> Diphosphate + dTDP-glucose (R02328, EC 2.7.7.24). Catalysed by glucose-1-phosphate thymidylyltransferase: rfbA (RDV84_14570).
(2) dTDP-glucose => dTDP-4-oxo-6-deoxy-D-glucose. dTDP-glucose <=> dTDP-4-oxo-6-deoxy-D-glucose + H2O (R06513, EC 4.2.1.46). Catalysed by dTDP-glucose 4,6-dehydratase: rfbB (RDV84_14565).
(3) dTDP-4-oxo-6-deoxy-D-glucose <=> dTDP-4-dehydro-beta-L-rhamnose (R06514, EC 5.1.3.13). Catalysed by dTDP-4-dehydrorhamnose 3,5-epimerase: rfbC (RDV84_14575).
(4) dTDP-4-dehydro-beta-L-rhamnose => dTDP-L-rhamnose. dTDP-L-rhamnose + NADP+ <=> dTDP-4-dehydro-beta-L-rhamnose + NADPH + H+ (R02777, EC 1.1.1.133). Catalysed by dTDP-4-dehydrorhamnose reductase: rfbD (RDV84_14580).

[Reaction sequence 3]
(1) GDP-mannose => GDP-4-dehydro-6-deoxy-D-mannose. GDP-mannose <=> GDP-4-dehydro-6-deoxy-D-mannose + H2O (R00888, EC 4.2.1.47). Catalysed by GDPmannose 4,6-dehydratase: RDV84_11815.
(2) GDP-4-dehydro-6-deoxy-D-mannose => GDP-6-deoxy-D-mannose. GDP-6-deoxy-D-mannose + NAD+ <=> GDP-4-dehydro-6-deoxy-D-mannose + NADH + H+ (R03397, EC 1.1.1.281). Catalysed by GDP-4-dehydro-6-deoxy-D-mannose reductase: RDV84_11810. Alternatively: GDP-6-deoxy-D-mannose + NADP+ <=> GDP-4-dehydro-6-deoxy-D-mannose + NADPH + H+ (R03399, EC 1.1.1.281). Catalysed by GDP-4-dehydro-6-deoxy-D-mannose reductase: RDV84_11810.

[Reaction sequence 4]
(1) UDP-N-acetyl-alpha-D-glucosamine <=> UDP-N-acetyl-D-mannosamine (R00420, EC 5.1.3.14). Catalysed by UDP-N-acetylglucosamine 2-epimerase (non-hydrolysing): wecB (RDV84_20930).
(2) UDP-N-acetyl-D-mannosamine => UDP-N-acetyl-D-mannosaminouronate. UDP-N-acetyl-D-mannosamine + 2 NAD+ + H2O <=> UDP-N-acetyl-D-mannosaminouronate + 2 NADH + 2 H+ (R03317, EC 1.1.1.336). Catalysed by UDP-N-acetyl-D-mannosaminuronic acid dehydrogenase: wecC (RDV84_20935).

[Reaction sequence 5 (genes listed for only part of it)]
(1) UDP-N-acetyl-alpha-D-glucosamine => UDP-N-acetyl-2-amino-2-deoxy-D-glucuronate. UDP-N-acetyl-alpha-D-glucosamine + 2 NAD+ + H2O <=> UDP-N-acetyl-2-amino-2-deoxy-D-glucuronate + 2 NADH + 2 H+ (R00421, EC 1.1.1.136). Catalysed by UDP-N-acetyl-D-glucosamine/UDP-N-acetyl-D-galactosamine dehydrogenase: RDV84_17445.
(2) UDP-N-acetyl-2-amino-2-deoxy-D-glucuronate <=> UDP-N-acetyl-D-galactosaminuronic acid. Reaction R08706. No gene is listed for this step.
(3) From the substrate of step 1: UDP-N-acetyl-alpha-D-glucosamine => UDP-N-acetyl-D-galactosamine. Reaction R00418. No gene is listed for this step.
(4) UDP-N-acetyl-D-galactosamine => UDP-N-acetyl-D-galactosaminuronic acid. UDP-N-acetyl-D-galactosamine + 2 NAD+ + H2O <=> UDP-N-acetyl-D-galactosaminuronic acid + 2 NADH + 2 H+ (R06894, EC 1.1.1.-). Catalysed by UDP-N-acetyl-D-glucosamine/UDP-N-acetyl-D-galactosamine dehydrogenase: RDV84_17445.

[Further reactions]
* UDP-glucose => UDP-glucuronate. UDP-glucose + H2O + 2 NAD+ <=> UDP-glucuronate + 2 NADH + 2 H+ (R00286, EC 1.1.1.22). Catalysed by UDPglucose 6-dehydrogenase: RDV84_18860.
* D-Mannose 1-phosphate <=> GDP-mannose. GTP + D-Mannose 1-phosphate <=> Diphosphate + GDP-mannose (R00885, EC 2.7.7.13). Catalysed by mannose-1-phosphate guanylyltransferase / mannose-6-phosphate isomerase: RDV84_11870.
* D-Glucose 1-phosphate <=> UDP-glucose. UTP + D-Glucose 1-phosphate <=> Diphosphate + UDP-glucose (R00289, EC 2.7.7.9). Catalysed by UTP--glucose-1-phosphate uridylyltransferase: galU (RDV84_17830).
* N-Acetyl-alpha-D-glucosamine 1-phosphate => UDP-N-acetyl-alpha-D-glucosamine. UTP + N-Acetyl-alpha-D-glucosamine 1-phosphate <=> Diphosphate + UDP-N-acetyl-alpha-D-glucosamine (R00416, EC 2.7.7.23). Catalysed by bifunctional UDP-N-acetylglucosamine pyrophosphorylase / glucosamine-1-phosphate N-acetyltransferase: glmU (RDV84_03035).

The pathway described above: O-Antigen nucleotide sugar biosynthesis - Lysobacter yananisis
KEGG pathway lya00541
Class: Metabolism > Glycan biosynthesis and metabolism

[Modules complete in this genome]
* CMP-KDO biosynthesis, ribulose-5P => CMP-KDO (M00063)
* dTDP-L-Rha biosynthesis, Glc-1P => dTDP-L-Rha (M00793)
* UDP-ManNAcA biosynthesis, UDP-GlcNAc => UDP-ManNAcA (M01014)
* GDP-D-Rha biosynthesis, GDP-Man => GDP-D-Rha (M01018)
